L-phenylalanine biosynthesis in Pengzhenrongella frigida

Class: Amino-acid biosynthesis. Proteins placed by automatic annotation (unreviewed entries).

Sub-pathway: phenylpyruvate from prephenate
Step 1 of 1: prephenate dehydratase (EC 4.2.1.51). Genes: pheA (EUA98_07665, A0A4Q5N0K4)
  prephenate + H(+) = 3-phenylpyruvate + CO2 + H2O [RHEA:21648]
